# Valine, leucine and isoleucine biosynthesis - Candidatus Lokiarchaeum ossiferum
KEGG pathway lob00290
Organism: Candidatus Lokiarchaeum ossiferum (Prokaryotes > Archaea > Promethearchaeota > Lokiarchaeum)
Projected from a reference pathway through KEGG orthologs, so not all of it need apply to this organism.
Class: Metabolism > Amino acid metabolism

## Valine/isoleucine biosynthesis, pyruvate => valine / 2-oxobutanoate => isoleucine (module M00019, complete in this genome)
(1) Pyruvate => (S)-2-Acetolactate. (S)-2-Acetolactate + CO2 <=> 2 Pyruvate (R00226, EC 2.2.1.6). Catalysed by acetolactate synthase I/II/III large subunit: NEF87_003003, NEF87_003040, NEF87_000446; acetolactate synthase I/III small subunit: NEF87_003004.
(2) (S)-2-Acetolactate <=> 3-Hydroxy-3-methyl-2-oxobutanoic acid (R05071, EC 1.1.1.86). Catalysed by ketol-acid reductoisomerase: NEF87_003005.
(3) 3-Hydroxy-3-methyl-2-oxobutanoic acid <=> (R)-2,3-Dihydroxy-3-methylbutanoate. (R)-2,3-Dihydroxy-3-methylbutanoate + NADP+ <=> 3-Hydroxy-3-methyl-2-oxobutanoic acid + NADPH + H+ (R04440, EC 1.1.1.86). Catalysed by ketol-acid reductoisomerase: NEF87_003005.
* Alternative to steps 2-3: (S)-2-Acetolactate => (R)-2,3-Dihydroxy-3-methylbutanoate. (R)-2,3-Dihydroxy-3-methylbutanoate + NADP+ <=> (S)-2-Acetolactate + NADPH + H+ (R04439, EC 1.1.1.86). Catalysed by ketol-acid reductoisomerase: NEF87_003005.
(4) (R)-2,3-Dihydroxy-3-methylbutanoate => 3-Methyl-2-oxobutanoic acid. (R)-2,3-Dihydroxy-3-methylbutanoate <=> 3-Methyl-2-oxobutanoic acid + H2O (R04441, EC 4.2.1.9). Catalysed by dihydroxy-acid dehydratase: NEF87_003006, NEF87_003039.
(5) 3-Methyl-2-oxobutanoic acid => L-Valine. L-Valine + 2-Oxoglutarate <=> 3-Methyl-2-oxobutanoic acid + L-Glutamate (R01214, EC 2.6.1.42). Catalysed by branched-chain amino acid aminotransferase: NEF87_001447, NEF87_001448.
(6) New starting compound: 2-Oxobutanoate => (S)-2-Aceto-2-hydroxybutanoate. Pyruvate + 2-Oxobutanoate <=> (S)-2-Aceto-2-hydroxybutanoate + CO2 (R08648, EC 2.2.1.6). Catalysed by acetolactate synthase I/II/III large subunit: NEF87_003003, NEF87_003040, NEF87_000446; acetolactate synthase I/III small subunit: NEF87_003004.
(7) (S)-2-Aceto-2-hydroxybutanoate <=> (R)-3-Hydroxy-3-methyl-2-oxopentanoate (R05069, EC 1.1.1.86). Catalysed by ketol-acid reductoisomerase: NEF87_003005.
(8) (R)-3-Hydroxy-3-methyl-2-oxopentanoate <=> (R)-2,3-Dihydroxy-3-methylpentanoate. (R)-2,3-Dihydroxy-3-methylpentanoate + NADP+ <=> (R)-3-Hydroxy-3-methyl-2-oxopentanoate + NADPH + H+ (R05068, EC 1.1.1.86). Catalysed by ketol-acid reductoisomerase: NEF87_003005.
(9) (R)-2,3-Dihydroxy-3-methylpentanoate => (S)-3-Methyl-2-oxopentanoic acid. (R)-2,3-Dihydroxy-3-methylpentanoate <=> (S)-3-Methyl-2-oxopentanoic acid + H2O (R05070, EC 4.2.1.9). Catalysed by dihydroxy-acid dehydratase: NEF87_003006, NEF87_003039.
(10) (S)-3-Methyl-2-oxopentanoic acid => L-Isoleucine. L-Isoleucine + 2-Oxoglutarate <=> (S)-3-Methyl-2-oxopentanoic acid + L-Glutamate (R02199, EC 2.6.1.42). Catalysed by branched-chain amino acid aminotransferase: NEF87_001447, NEF87_001448.

## Leucine biosynthesis, 2-oxoisovalerate => 2-oxoisocaproate (module M00432, complete in this genome)
(1) 3-Methyl-2-oxobutanoic acid + Acetyl-CoA => alpha-Isopropylmalate. alpha-Isopropylmalate + CoA <=> Acetyl-CoA + 3-Methyl-2-oxobutanoic acid + H2O (R01213, EC 2.3.3.13). Catalysed by 2-isopropylmalate synthase: NEF87_001885, NEF87_003000, NEF87_003002.
(2) alpha-Isopropylmalate <=> (2R,3S)-3-Isopropylmalate. alpha-Isopropylmalate <=> 2-Isopropylmaleate + H2O (R03968, EC 4.2.1.33). Catalysed by 3-isopropylmalate/(R)-2-methylmalate dehydratase large subunit: NEF87_003007; 3-isopropylmalate/(R)-2-methylmalate dehydratase small subunit: NEF87_001442, NEF87_003008. Then: (2R,3S)-3-Isopropylmalate <=> 2-Isopropylmaleate + H2O (R04001, EC 4.2.1.33). Catalysed by 3-isopropylmalate/(R)-2-methylmalate dehydratase large subunit: NEF87_003007; 3-isopropylmalate/(R)-2-methylmalate dehydratase small subunit: NEF87_001442, NEF87_003008.
(3) (2R,3S)-3-Isopropylmalate => 4-Methyl-2-oxopentanoate. (2R,3S)-3-Isopropylmalate + NAD+ <=> (2S)-2-Isopropyl-3-oxosuccinate + NADH + H+ (R04426, EC 1.1.1.85). Catalysed by 3-isopropylmalate dehydrogenase: NEF87_003009, NEF87_003475. Then: 4-Methyl-2-oxopentanoate + CO2 <=> (2S)-2-Isopropyl-3-oxosuccinate (R01652). Non-enzymatic.

## Isoleucine biosynthesis, pyruvate => 2-oxobutanoate (module M00535, partly present)
(1) Pyruvate => (R)-2-Methylmalate. Reaction R07399. No gene is listed for this step.
(2) (R)-2-Methylmalate => 2-Methylmaleate. (R)-2-Methylmalate <=> 2-Methylmaleate + H2O (R03896, EC 4.2.1.35). Catalysed by 3-isopropylmalate/(R)-2-methylmalate dehydratase large subunit: NEF87_003007; 3-isopropylmalate/(R)-2-methylmalate dehydratase small subunit: NEF87_001442, NEF87_003008.
(3) 2-Methylmaleate => D-erythro-3-Methylmalate. 2-Methylmaleate + H2O <=> D-erythro-3-Methylmalate (R03898, EC 4.2.1.35). Catalysed by 3-isopropylmalate/(R)-2-methylmalate dehydratase large subunit: NEF87_003007; 3-isopropylmalate/(R)-2-methylmalate dehydratase small subunit: NEF87_001442, NEF87_003008.
(4) D-erythro-3-Methylmalate => 2-Oxobutanoate. 2-Oxobutanoate + CO2 + NADH + H+ <=> D-erythro-3-Methylmalate + NAD+ (R00994, EC 1.1.1.85). Catalysed by 3-isopropylmalate dehydrogenase: NEF87_003009, NEF87_003475.

## Further reactions
* L-Leucine <=> 4-Methyl-2-oxopentanoate. L-Leucine + 2-Oxoglutarate <=> 4-Methyl-2-oxopentanoate + L-Glutamate (R01090, EC 2.6.1.42). Catalysed by branched-chain amino acid aminotransferase: NEF87_001447, NEF87_001448.

## Modules complete in this genome
* Valine/isoleucine biosynthesis, pyruvate => valine / 2-oxobutanoate => isoleucine (M00019)
* Leucine biosynthesis, 2-oxoisovalerate => 2-oxoisocaproate (M00432)
